Organism: Alternaria atra. Proteins placed by automatic annotation (unreviewed entries).

Sub-pathway: 2-hydroxy-3-oxobutyl phosphate from D-ribulose 5-phosphate
Step 1 of 1: 3,4-dihydroxy-2-butanone-4-phosphate synthase (EC 4.1.99.12). Genes: ALTATR162_LOCUS781 (A0A8J2HVN7)
  D-ribulose 5-phosphate = (2S)-2-hydroxy-3-oxobutyl phosphate + formate + H(+) [RHEA:18457]

Sub-pathway: riboflavin from 2-hydroxy-3-oxobutyl phosphate and 5-amino-6-(D-ribitylamino)uracil
Step 1 of 2: 6,7-dimethyl-8-ribityllumazine synthase (EC 2.5.1.78). Genes: ALTATR162_LOCUS10782 (A0A8J2I9J0)
  (2S)-2-hydroxy-3-oxobutyl phosphate + 5-amino-6-(D-ribitylamino)uracil = 6,7-dimethyl-8-(1-D-ribityl)lumazine + phosphate + 2 H2O + H(+) [RHEA:26152]

Pathway: riboflavin biosynthesis (cofactor biosynthesis) in Alternaria atra.
